DTMP biosynthesis via salvage pathway in Limoniibacter endophyticus

Class: Pyrimidine metabolism. Proteins placed by automatic annotation (unreviewed entries).

Sub-pathway: dTMP from thymine
Step 1 of 2: thymidine phosphorylase (EC 2.4.2.4); pyrimidine-nucleoside phosphorylase (EC 2.4.2.2). Genes: deoA (GCM10010136_24090, A0A8J3DJM6)
  thymidine + phosphate = 2-deoxy-alpha-D-ribose 1-phosphate + thymine [RHEA:16037]
